L-cysteine biosynthesis in Flagellimonas olearia

Class: Amino-acid biosynthesis. Proteins placed by automatic annotation (unreviewed entries).

Sub-pathway: L-cysteine from L-serine
Step 2 of 2: cysteine synthase (EC 2.5.1.47). Genes: cysM (DN53_13505, A0A444VKI1)
  O-acetyl-L-serine + hydrogen sulfide = L-cysteine + acetate [RHEA:14829]
